EMBL GEMs Natronincola ferrireducens DSM 18346: Threonine and Lysine Metabolism
Organism: Natronincola ferrireducens DSM 18346
14 reactions and 18 genes.
The model file names no subsystems; reactions are grouped by the subsystem or pathway that their identifiers have in BiGG, VMH, KEGG or MetaCyc, so a group may be only a fragment of its pathway.

1. Aspartate kinase, EC 2.7.2.4
   L-Aspartate + ATP <-> 4-Phospho-L-aspartate + ADP  (cytosol)
   Genes: WP_090549511.1 or WP_090550660.1 or WP_090551134.1

2. Aspartate-semialdehyde dehydrogenase, EC 1.2.1.11
   L-Aspartate 4-semialdehyde + NADP+ + Phosphate <-> 4-Phospho-L-aspartate + H+ + NADPH  (cytosol)
   Genes: WP_090551120.1

3. L-allo-threonine dehydrogenase, EC 1.1.1.381
   L-Allo-threonine + NADP+ <-> L-2-Amino-3-oxobutanoate + H+ + NADPH  (cytosol)

4. Homoserine dehydrogenase (NADPH), EC 1.1.1.3
   L-Homoserine + NADP+ <-> L-Aspartate 4-semialdehyde + H+ + NADPH  (cytosol)
   Genes: WP_090553660.1

5. Dihydrodipicolinate synthase
   L-Aspartate 4-semialdehyde + Pyruvate -> 2,3-Dihydrodipicolinate + H+ + 2 H2O  (cytosol)
   Genes: WP_090551123.1 or WP_090554005.1

6. Dihydrodipicolinate reductase (NADPH), EC 1.3.1.26
   2,3-Dihydrodipicolinate + H+ + NADPH -> NADP+ + 2,3,4,5-Tetrahydrodipicolinate  (cytosol)
   Genes: WP_090551127.1

7. Tetrahydrodipicolinate succinylase, EC 2.3.1.117
   H2O + Succinyl-CoA + 2,3,4,5-Tetrahydrodipicolinate -> CoA + N-Succinyl-2-L-amino-6-oxoheptanedioate  (cytosol)
   Genes: WP_090553476.1

8. Succinyldiaminopimelate transaminase, EC 2.6.1.17
   2-Oxoglutarate + N-Succinyl-LL-2,6-diaminoheptanedioate <-> L-Glutamate + N-Succinyl-2-L-amino-6-oxoheptanedioate  (cytosol)

9. Homoserine kinase, EC 2.7.1.39
   ATP + L-Homoserine -> ADP + H+ + O-Phospho-L-homoserine  (cytosol)
   Genes: WP_090553662.1

10. Threonine synthase, EC 4.2.3.1
   H2O + O-Phospho-L-homoserine -> Phosphate + L-Threonine  (cytosol)
   Genes: WP_090553661.1

11. Succinyl-diaminopimelate desuccinylase, EC 3.5.1.18
   H2O + N-Succinyl-LL-2,6-diaminoheptanedioate -> LL-2,6-Diaminoheptanedioate + Succinate  (cytosol)
   Genes: WP_090549376.1 or WP_090553400.1 or WP_090553704.1 or WP_090554444.1

12. Diaminopimelate epimerase, EC 5.1.1.7
   LL-2,6-Diaminoheptanedioate <-> Meso-2,6-Diaminoheptanedioate  (cytosol)
   Genes: WP_090552103.1

13. Diaminopimelate decarboxylase, EC 4.1.1.20
   Meso-2,6-Diaminoheptanedioate + H+ -> CO2 + L-Lysine  (cytosol)
   Genes: WP_090554156.1

14. Lysine decarboxylase, EC 4.1.1.18
   H+ + L-Lysine -> 1,5-Diaminopentane + CO2  (cytosol)
   Genes: WP_090553320.1